Organism: Avicennia marina
Source: MapMan bin assignment (PLAZA 5.0)

Genes assigned to this bin (1):
- MSTRG.3827

MapMan bin: Coenzyme metabolism > chlorophyll metabolism > chlorophyll biosynthesis > protochlorophyllide oxidoreductase (POR) activities > light-dependent POR chaperone (CPP1)
Identifier: 7.13.1.4.2
Parent bin: Coenzyme metabolism > chlorophyll metabolism > chlorophyll biosynthesis > protochlorophyllide oxidoreductase (POR) activities
